Organism: Solanum lycopersicum
Source: MapMan bin assignment (PLAZA 5.0)

Genes assigned to this bin (14):
Solyc11g017170.1 Solyc02g069420.4 LOC101253757 Solyc02g069430.4 Solyc12g062510.1 Solyc01g011090.4 LOC101248674 LOC101252122 Solyc02g086800.4 Solyc05g010120.4 LOC101260883 LOC101262795 LOC101259344 Solyc01g011100.2

MapMan bin: Lipid metabolism > lipid trafficking > endoplasmic reticulum-plastid lipid transfer > phospholipid transverse translocation > ALA-ALIS flippase complex > P4-type ATPase component ALA
Identifier: 5.8.2.1.1.1
Parent bin: Lipid metabolism > lipid trafficking > endoplasmic reticulum-plastid lipid transfer > phospholipid transverse translocation > ALA-ALIS flippase complex
